One subsystem of AGORA2 Streptococcus gordonii str Challis substr CH1, a genome-scale metabolic model of Streptococcus gordonii str Challis substr CH1, version 2.01: 16 reactions and 18 genes.

- N-acetylneuraminate -> N-acetyl-D-mannosamine + Pyruvate in the cytosol. N-Acetylneuraminate lyase (EC 4.1.3.3), encoded by g.1638.peg.155 or g.1638.peg.155.
- N-acetyl-D-mannosamine + ATP -> N-acetyl-D-mannosamine 6-phosphate(2-) + ADP + proton in the cytosol. N-Acetyl-D-Mannosamine Kinase (EC 2.7.1.60), encoded by g.1638.peg.701 or g.1638.peg.606.
- N-acetyl-D-mannosamine 6-phosphate(2-) <-> N-acetyl-D-glucosamine 6-phosphate(2-) in the cytosol. N-acetylmannosamine 6-phosphate epimerase (EC 5.1.3.9), encoded by g.1638.peg.815.
- N-acetyl-D-glucosamine 6-phosphate(2-) <-> N-Acetyl-D-glucosamine 1-phosphate in the cytosol. Phosphoacetylglucosamine Mutase (EC 5.4.2.3), encoded by g.1638.peg.151.
- N-Acetyl-D-glucosamine 1-phosphate + proton + UTP -> Diphosphate + UDP-N-acetyl-alpha-D-glucosamine(2-) in the cytosol. UDP-N-Acetylglucosamine Diphosphorylase (EC 2.7.7.23), encoded by 467705.9.1445_5_4.peg.
- UDP-N-acetyl-alpha-D-glucosamine(2-) <-> UDP-N-acetyl-D-mannosamine in the cytosol. UDP-N-acetylglucosamine 2-epimerase (EC 5.1.3.14), no gene assigned.
- UDP-N-acetyl-D-mannosamine + Undecaprenyl diphospho N-acetyl-glucosamine <-> N-Acetyl-beta-D-mannosaminyl-1,4-N-acetyl-D- glucosaminyldiphosphoundecaprenol + proton + UDP in the cytosol. beta-1,4-N-acetylmannosaminyltransferase (EC 2.4.1.187), no gene assigned.
- UDP-N-acetyl-alpha-D-glucosamine(2-) <-> UDP-N-acetyl-D-galactosamine(2-) in the cytosol. UDP-N-Acetylglucosamine 4-Epimerase (EC 5.1.3.7), encoded by g.1638.peg.1428 or g.1638.peg.2040 or g.1638.peg.1164 or g.1638.peg.2031.
- Phosphoenolpyruvate + UDP-N-acetyl-alpha-D-glucosamine(2-) <-> hydrogenphosphate + UDP-N-acetyl-3-O-(1-carboxyvinyl)-D-glucosamine in the cytosol. UDP-N-acetylglucosamine 1-carboxyvinyltransferase (EC 2.5.1.7), encoded by g.1638.peg.1806 or g.1638.peg.97.
- N-acetyl-D-glucosamine 6-phosphate(2-) + Water -> Acetate + D-Glucosamine 6-phosphate in the cytosol. N-Acetylglucosamine-6-Phosphate Deacetylase (EC 3.5.1.25), no gene assigned.
- D-Glucosamine 6-phosphate + Water -> D-Fructose 6-phosphate + Ammonium in the cytosol. Glucosamine-6-Phosphate Deaminase (EC 3.5.99.6), encoded by g.1638.peg.349.
- D-Fructose 6-phosphate + L-glutamine -> D-Glucosamine 6-phosphate + L-glutamate in the cytosol. Glutamine-Fructose-6-Phosphate Transaminase (EC 2.6.1.16), encoded by 467705.9.1724.peg.
- N,N-diacetylchitobiose + Water <-> 2 N-acetyl-D-glucosamine in the cytosol. Hexosaminidase (EC 3.2.1.52), encoded by g.1638.peg.1562 or g.1638.peg.1699.
- N-acetyl-D-glucosamine + ATP -> N-acetyl-D-glucosamine 6-phosphate(2-) + ADP + proton in the cytosol. N-Acetylglucosamine Kinase (EC 2.7.1.59), no gene assigned.
- CDPglucose -> CDP-4-dehydro-6-deoxy-D-glucose + Water in the cytosol. CDPglucose 4,6-hydro-lyase (EC 4.2.1.45), encoded by g.1638.peg.582.
- N-acetylneuraminate + CTP -> CMP-N-acetyl-beta-neuraminate(2-) + Diphosphate in the cytosol. CMP Sialic Acid Synthase (EC 2.7.7.43), encoded by g.1638.peg.1696.

Subsystem: Aminosugar metabolism